EMBL GEMs Arcobacter thereius LMG 24486: Purine and Pyrimidine Biosynthesis
Organism: Arcobacter thereius LMG 24486
17 reactions and 14 genes.
The model file names no subsystems; reactions are grouped by the subsystem or pathway that their identifiers have in BiGG, VMH, KEGG or MetaCyc, so a group may be only a fragment of its pathway.

reaction | equation | compartment | EC | gene rule | PMID
Adenylosuccinate synthase | L-Aspartate + GTP + IMP → N6-(1,2-Dicarboxyethyl)-AMP + GDP + 2 H+ + Phosphate | cytosol | 6.3.4.4 | WP_066182299.1 | -
Adenylsuccinate lyase | N6-(1,2-Dicarboxyethyl)-AMP ⇌ AMP + Fumarate | cytosol | 4.3.2.2 | WP_066182094.1 | -
Adenylosuccinate lyase | (S)-2-[5-Amino-1-(5-phospho-D-ribosyl)imidazole-4-carboxamido]succinate ⇌ 5-Amino-1-(5-Phospho-D-ribosyl)imidazole-4-carboxamide + Fumarate | cytosol | 4.3.2.2 | WP_066182094.1 | -
Phosphoribosylaminoimidazolecarboxamide formyltransferase | 10-Formyltetrahydrofolate + 5-Amino-1-(5-Phospho-D-ribosyl)imidazole-4-carboxamide ⇌ 5-Formamido-1-(5-phospho-D-ribosyl)imidazole-4-carboxamide + 5,6,7,8-Tetrahydrofolate | cytosol | 2.1.2.3 | WP_066185647.1 | -
IMP cyclohydrolase | H2O + IMP ⇌ 5-Formamido-1-(5-phospho-D-ribosyl)imidazole-4-carboxamide | cytosol | 3.5.4.10 | WP_066185647.1 | -
Phosphoribosylglycinamide formyltransferase | 10-Formyltetrahydrofolate + N1-(5-Phospho-D-ribosyl)glycinamide ⇌ N2-Formyl-N1-(5-phospho-D-ribosyl)glycinamide + H+ + 5,6,7,8-Tetrahydrofolate | cytosol | 2.1.2.2 | WP_066185332.1 | -
Phosphoribosylformylglycinamidine synthase | ATP + N2-Formyl-N1-(5-phospho-D-ribosyl)glycinamide + L-Glutamine + H2O → ADP + 2-(Formamido)-N1-(5-phospho-D-ribosyl)acetamidine + L-Glutamate + H+ + Phosphate | cytosol | 6.3.5.3 | WP_066180726.1 | -
Phosphoribosylaminoimidazole synthase | ATP + 2-(Formamido)-N1-(5-phospho-D-ribosyl)acetamidine → ADP + 5-amino-1-(5-phospho-D-ribosyl)imidazole + 2 H+ + Phosphate | cytosol | 6.3.3.1 | WP_066183925.1 or WP_066185304.1 | -
Aspartate carbamoyltransferase | L-Aspartate + Carbamoyl phosphate → N-Carbamoyl-L-aspartate + H+ + Phosphate | cytosol | 2.1.3.2 | WP_066390092.1 | -
Dihydroorotase | (S)-Dihydroorotate + H2O ⇌ N-Carbamoyl-L-aspartate + H+ | cytosol | 3.5.2.3 | - | -
IMP dehydrogenase | H2O + IMP + Nicotinamide adenine dinucleotide → H+ + Nicotinamide adenine dinucleotide - reduced + Xanthosine 5'-phosphate | cytosol | 1.1.1.205 | WP_066184891.1 | -
GMP synthase | ATP + L-Glutamine + H2O + Xanthosine 5'-phosphate → AMP + L-Glutamate + GMP + 2 H+ + Diphosphate | cytosol | 6.3.5.2 | WP_066183560.1 | -
Orotidine-5'-phosphate decarboxylase | H+ + Orotidine 5'-phosphate → CO2 + UMP | cytosol | 4.1.1.23 | WP_083190961.1 | -
Orotate phosphoribosyltransferase | Orotidine 5'-phosphate + Diphosphate ⇌ Orotate + 5-Phospho-alpha-D-ribose 1-diphosphate | cytosol | 2.4.2.10 | WP_066181852.1 | -
Glutamine phosphoribosyldiphosphate amidotransferase | L-Glutamine + H2O + 5-Phospho-alpha-D-ribose 1-diphosphate → L-Glutamate + Diphosphate + 5-Phospho-beta-D-ribosylamine | cytosol | 2.4.2.14 | WP_066180776.1 | -
Phosphoribosylglycinamide synthase | ATP + Glycine + 5-Phospho-beta-D-ribosylamine ⇌ ADP + N1-(5-Phospho-D-ribosyl)glycinamide + H+ + Phosphate | cytosol | 6.3.4.13 | WP_066183925.1 | -
Phosphoribosylaminoimidazolesuccinocarboxamide synthase | 5-amino-1-(5-phospho-D-ribosyl)imidazole-4-carboxylate + L-Aspartate + ATP → (S)-2-[5-Amino-1-(5-phospho-D-ribosyl)imidazole-4-carboxamido]succinate + ADP + H+ + Phosphate | cytosol | 6.3.2.6 | WP_066390078.1 | -

Genes: WP_066182094.1, WP_066182299.1, WP_066185647.1, WP_066390092.1, WP_066185332.1, WP_066180776.1, WP_066183560.1, WP_066184891.1, WP_083190961.1, WP_066181852.1, WP_066183925.1, WP_066185304.1, WP_066390078.1, WP_066180726.1